Tetrahydrobiopterin metabolism in Cardiobacterium valvarum F0432
Subsystem of AGORA2 Cardiobacterium valvarum F0432, a genome-scale metabolic model of Cardiobacterium valvarum F0432, version 2.01. It holds 3 reactions and 2 genes.

1. 6, 7-Dihydropteridine Reductase, EC 1.5.1.34
   6,7-dihydrobiopterin + H+ + NADH => NAD+ + 5,6,7,8-tetrahydrobiopterin  (cytosol)
   Genes: HMPREF9080_RS10100

2. GTP Cyclohydrolase I, EC 3.5.4.16
   GTP + H2O => 7,8-dihydroneopterin 3-triphosphate(4-) + Formate + H+  (cytosol)
   Genes: HMPREF9080_RS02760

3. NADPH:6, 7-Dihydropteridine Oxidoreductase Ec:1.5.1.34
   6,7-dihydrobiopterin + H+ + NADPH => NADP+ + 5,6,7,8-tetrahydrobiopterin  (cytosol)
   Genes: HMPREF9080_RS10100

Genes: HMPREF9080_RS10100, HMPREF9080_RS02760